Solute transport > carrier-mediated transport > APC superfamily > AAAP family > gamma-aminobutyric acid transporter (GAT)
Sorghum bicolor, MapMan bin assignment (PLAZA 5.0)

Identifier: 24.2.3.4.6
Parent bin: Solute transport > carrier-mediated transport > APC superfamily > AAAP family

Genes assigned to this bin (4):
LOC8054398 LOC8058937 LOC8064921 LOC8066535
